UMP biosynthesis via salvage pathway in Staphylococcus intermedius NCTC 11048

Class: Pyrimidine metabolism. Proteins placed by automatic annotation (unreviewed entries).

Sub-pathway: UMP from uracil
Step 1 of 1: uracil phosphoribosyltransferase (EC 2.4.2.9). Genes: upp (NCTC11048_01135, A0A380G811)
  UMP + diphosphate = 5-phospho-alpha-D-ribose 1-diphosphate + uracil [RHEA:13017]

Sub-pathway: UMP from uridine
Step 1 of 1: uridine/cytidine kinase (EC 2.7.1.48). Genes: udk (NCTC11048_01642, A0A380G9C9)
  uridine + ATP = UMP + ADP + H(+) [RHEA:16825]
  cytidine + ATP = CMP + ADP + H(+) [RHEA:24674]
